One subsystem of Path2Models BMID000000142228, a genome-scale metabolic model of Gordonia sp. KTR9: 7 reactions and 15 genes.
The model assigns no subsystems; reactions are grouped by the KEGG pathway of their KEGG reaction, so a group may be only a fragment of its pathway. Arrows are two-way because the pipeline did not curate directions.

reaction | equation | compartment | EC | gene rule | PMID
L-Glutamine amidohydrolase | H2O + L-glutamine zwitterion ⇌ NH4(+) + L-glutamate | intracellular | 1.4.1.13, 1.4.7.1, 3.5.1.2, 3.5.1.38, 4.3.3.6, 6.3.5.4, 6.3.5.5 | KTR9_1019 or KTR9_1881 or KTR9_1224 or KTR9_3071 or KTR9_3076 or KTR9_4675 | -
L-glutamate:NAD+ oxidoreductase (deaminating) | H2O + NAD(+) + L-glutamate ⇌ H(+) + NADH(2-) + NH4(+) + 2-oxoglutarate | intracellular | 1.4.1.2, 1.4.1.3, 1.4.1.4 | KTR9_1954 or KTR9_2591 or KTR9_0114 or KTR9_0115 or KTR9_2938 or KTR9_2939 | -
L-Glutamate:NADP+ oxidoreductase (deaminating) | H2O + NADP(+) + L-glutamate ⇌ H(+) + NH4(+) + 2-oxoglutarate + NADPH | intracellular | 1.4.1.13, 1.4.1.2, 1.4.1.3, 1.4.1.4 | KTR9_2591 or KTR9_0114 or KTR9_0115 or KTR9_1954 or KTR9_2938 or KTR9_2939 | -
D-Glutamine amidohydrolase | NH4(+) + D-glutamate ⇌ D-glutamine + H2O | intracellular | 3.5.1.2, 3.5.1.35, 3.5.1.38 | KTR9_1019 or KTR9_1881 | -
glutamate racemase | L-glutamate ⇌ D-glutamate | intracellular | 5.1.1.3 | KTR9_1901 | -
UDP-N-acetylmuramoyl-L-alanine:D-glutamate ligase(ADP-forming) | H(+) + ADP + phosphate + UDP-N-acetylmuramoyl-L-alanyl-D-glutamate(4-) ⇌ UDP-N-acetylmuramoyl-L-alaninate(3-) + ATP + D-glutamate | intracellular | 6.3.2.9 | KTR9_3010 | -
UDP-N-acetylmuramate:L-alanine ligase (ADP-forming) | H(+) + UDP-N-acetylmuramoyl-L-alaninate(3-) + ADP + phosphate ⇌ ATP + L-alanine zwitterion + UDP-N-acetyl-alpha-D-muramate | intracellular | 6.3.2.8 | KTR9_3007 | -

Subsystem: D-Glutamine and D-glutamate metabolism